Methylglyoxal degradation in Pseudidiomarina sediminum

Class: Secondary metabolite metabolism. Proteins placed by automatic annotation (unreviewed entries).

Sub-pathway: (R)-lactate from methylglyoxal
Step 1 of 2: lactoylglutathione lyase (EC 4.4.1.5). Genes: gloA (CWI80_01990, A0A432Z8D2)
  (R)-S-lactoylglutathione = methylglyoxal + glutathione [RHEA:19069]
Step 2 of 2: hydroxyacylglutathione hydrolase (EC 3.1.2.6). Genes: gloB (CWI80_07810, A0A432Z3J9)
  an S-(2-hydroxyacyl)glutathione + H2O = a 2-hydroxy carboxylate + glutathione + H(+) [RHEA:21864]
